Carbon fixation pathways in prokaryotes - Intrasporangium calvum
KEGG pathway ica00720
Organism: Intrasporangium calvum (Prokaryotes > Bacteria > Actinomycetota > Intrasporangium)
Derived from the reference map by orthology, which does not show that the pathway is active here.
Only part of this genome's gene assignments is listed here.
Class: Metabolism > Energy metabolism

Phosphate acetyltransferase-acetate kinase pathway, acetyl-CoA => acetate (module M00579, complete in this genome)
1) Acetyl-CoA <=> Acetyl phosphate. Acetyl-CoA + Orthophosphate <=> CoA + Acetyl phosphate (R00230, EC 2.3.1.8). Catalysed by phosphate acetyltransferase: Intca_0705.
2) Acetyl phosphate <=> Acetate. ATP + Acetate <=> ADP + Acetyl phosphate (R00315, EC 2.7.2.1). Catalysed by acetate kinase: Intca_0704.

Reductive citrate cycle (Arnon-Buchanan cycle) (module M00173, partly present)
1) Acetyl-CoA => Pyruvate. 2 Reduced ferredoxin + Acetyl-CoA + CO2 + 2 H+ <=> 2 Oxidized ferredoxin + Pyruvate + CoA (R01196, EC 1.2.7.1, 1.2.7.11). Catalysed by 2-oxoglutarate/2-oxoacid ferredoxin oxidoreductase subunit alpha: Intca_0709; 2-oxoglutarate/2-oxoacid ferredoxin oxidoreductase subunit beta: Intca_0708; pyruvate-ferredoxin/flavodoxin oxidoreductase: Intca_3070. Alternatively: Pyruvate + CoA + Oxidized flavodoxin <=> Acetyl-CoA + CO2 + Reduced flavodoxin (R10866, EC 1.2.8.1). Catalysed by pyruvate-ferredoxin/flavodoxin oxidoreductase: Intca_3070.
2) Pyruvate => Phosphoenolpyruvate. ATP + Pyruvate + H2O <=> AMP + Phosphoenolpyruvate + Orthophosphate (R00199, EC 2.7.9.2). Catalysed by pyruvate, water dikinase: Intca_0159. Alternatively: ATP + Pyruvate + Orthophosphate <=> AMP + Phosphoenolpyruvate + Diphosphate (R00206, EC 2.7.9.1). Catalysed by pyruvate, orthophosphate dikinase: Intca_3330.
3) Phosphoenolpyruvate => Oxaloacetate. Reaction R00345.
  Alternative to steps 2-3: Pyruvate => Oxaloacetate. ATP + Pyruvate + HCO3- <=> ADP + Orthophosphate + Oxaloacetate (R00344, EC 6.4.1.1). Catalysed by pyruvate carboxylase: Intca_R0022.
4) Oxaloacetate => (S)-Malate. (S)-Malate + NAD+ <=> Oxaloacetate + NADH + H+ (R00342, EC 1.1.1.37). Catalysed by malate dehydrogenase: Intca_1119.
5) (S)-Malate <=> Fumarate. (S)-Malate <=> Fumarate + H2O (R01082, EC 4.2.1.2). Catalysed by fumarate hydratase, class I: Intca_2699; fumarate hydratase, class II: Intca_0703.
6) Fumarate <=> Succinate. Quinone + Succinate <=> Hydroquinone + Fumarate (R02164, EC 1.3.5.1). Catalysed by succinate dehydrogenase flavoprotein subunit: Intca_1202; succinate dehydrogenase iron-sulfur subunit: Intca_1201; succinate dehydrogenase cytochrome b subunit: Intca_1203.
7) Succinate => Succinyl-CoA. ATP + Succinate + CoA <=> ADP + Orthophosphate + Succinyl-CoA (R00405, EC 6.2.1.5). Catalysed by succinyl-CoA synthetase alpha subunit: Intca_1063; succinyl-CoA synthetase beta subunit: Intca_1062.
8) Succinyl-CoA => 2-Oxoglutarate. 2 Reduced ferredoxin + Succinyl-CoA + CO2 + 2 H+ <=> 2 Oxidized ferredoxin + 2-Oxoglutarate + CoA (R01197, EC 1.2.7.11, 1.2.7.3). Catalysed by 2-oxoglutarate/2-oxoacid ferredoxin oxidoreductase subunit alpha: Intca_0709; 2-oxoglutarate/2-oxoacid ferredoxin oxidoreductase subunit beta: Intca_0708.
9) 2-Oxoglutarate => Isocitrate. Isocitrate + NADP+ <=> 2-Oxoglutarate + CO2 + NADPH + H+ (R00267, EC 1.1.1.42). Catalysed by isocitrate dehydrogenase: Intca_0556.
10) Isocitrate => cis-Aconitate. Isocitrate <=> cis-Aconitate + H2O (R01900, EC 4.2.1.3). Catalysed by aconitate hydratase: Intca_1927.
11) cis-Aconitate => Citrate. Citrate <=> cis-Aconitate + H2O (R01325, EC 4.2.1.3). Catalysed by aconitate hydratase: Intca_1927.
12) Citrate => (3S)-Citryl-CoA. Reaction R01322.
13) (3S)-Citryl-CoA => Oxaloacetate + Acetyl-CoA. Reaction R00354.

Further reactions
  (S)-Methylmalonyl-CoA => (R)-Methylmalonyl-CoA. (R)-Methylmalonyl-CoA <=> (S)-Methylmalonyl-CoA (R02765, EC 5.1.99.1). Catalysed by methylmalonyl-CoA/ethylmalonyl-CoA epimerase: Intca_2411.
  (R)-Methylmalonyl-CoA <=> Succinyl-CoA (R00833, EC 5.4.99.2). Catalysed by methylmalonyl-CoA mutase, N-terminal domain: Intca_1209.
  L-Malyl-CoA <=> Acetyl-CoA + Glyoxylate (R00473, EC 4.1.3.24). Catalysed by malyl-CoA/(S)-citramalyl-CoA lyase: Intca_2587.
  Propanoyl-CoA => L-erythro-3-Methylmalyl-CoA. Propanoyl-CoA + Glyoxylate <=> L-erythro-3-Methylmalyl-CoA (R00934, EC 4.1.3.24). Catalysed by malyl-CoA/(S)-citramalyl-CoA lyase: Intca_2587.
  (3S)-Citramalyl-CoA <=> Acetyl-CoA + Pyruvate (R00237, EC 4.1.3.25). Catalysed by malyl-CoA/(S)-citramalyl-CoA lyase: Intca_2587.
  Acetoacetyl-CoA => Acetyl-CoA. 2 Acetyl-CoA <=> CoA + Acetoacetyl-CoA (R00238, EC 2.3.1.9). Catalysed by acetyl-CoA C-acetyltransferase: Intca_0938, Intca_1413, Intca_1890, Intca_2410.
  Formate + Tetrahydrofolate => 10-Formyltetrahydrofolate. Tetrahydrofolate + Formate + ATP <=> ADP + Orthophosphate + 10-Formyltetrahydrofolate (R00943, EC 6.3.4.3). Catalysed by formate--tetrahydrofolate ligase: Intca_2160.
  10-Formyltetrahydrofolate => 5,10-Methenyltetrahydrofolate. 5,10-Methenyltetrahydrofolate + H2O <=> 10-Formyltetrahydrofolate + H+ (R01655, EC 3.5.4.9). Catalysed by methylenetetrahydrofolate dehydrogenase (NADP+) / methenyltetrahydrofolate cyclohydrolase: 5 (Intca_1111).
  5,10-Methenyltetrahydrofolate => 5,10-Methylenetetrahydrofolate. 5,10-Methylenetetrahydrofolate + NADP+ <=> 5,10-Methenyltetrahydrofolate + NADPH (R01220, EC 1.5.1.5). Catalysed by methylenetetrahydrofolate dehydrogenase (NADP+) / methenyltetrahydrofolate cyclohydrolase: 5.
  5,10-Methylenetetrahydrofolate => 5-Methyltetrahydrofolate. 5-Methyltetrahydrofolate + NAD+ <=> 5,10-Methylenetetrahydrofolate + NADH + H+ (R07168, EC 1.5.1.54). Catalysed by methylenetetrahydrofolate reductase (NADH): Intca_1959.
  Acetate => Acetyl-CoA. ATP + Acetate + CoA <=> AMP + Diphosphate + Acetyl-CoA (R00235, EC 6.2.1.1). Catalysed by acetyl-CoA synthetase: Intca_0366, Intca_0516.

Modules complete in this genome
  Phosphate acetyltransferase-acetate kinase pathway, acetyl-CoA => acetate (M00579)
